Glycolate biosynthesis in Vibrio hangzhouensis

Class: Organic acid metabolism. Proteins placed by automatic annotation (unreviewed entries).

Sub-pathway: glycolate from 2-phosphoglycolate
Step 1 of 1: phosphoglycolate phosphatase (EC 3.1.3.18). Genes: SAMN04488244_12544 (A0A1H6BSZ9)
  2-phosphoglycolate + H2O = glycolate + phosphate [RHEA:14369]
